L-histidine biosynthesis in Chryseobacterium rhizoplanae

Class: Amino-acid biosynthesis. Proteins placed by automatic annotation (unreviewed entries).

Sub-pathway: L-histidine from 5-phospho-alpha-D-ribose 1-diphosphate
Step 1 of 9: ATP phosphoribosyltransferase (EC 2.4.2.17). Genes: hisG (SAMN06265171_101868, A0A521BBD1)
  1-(5-phospho-beta-D-ribosyl)-ATP + diphosphate = 5-phospho-alpha-D-ribose 1-diphosphate + ATP [RHEA:18473]
Step 3 of 9: phosphoribosyl-AMP cyclohydrolase (EC 3.5.4.19); phosphoribosyl-ATP diphosphatase (EC 3.6.1.31). Genes: hisI (SAMN06265171_101875, A0A521BBM8)
  1-(5-phospho-beta-D-ribosyl)-5'-AMP + H2O = 1-(5-phospho-beta-D-ribosyl)-5-[(5-phospho-beta-D-ribosylamino)methylideneamino]imidazole-4-carboxamide [RHEA:20049]
  1-(5-phospho-beta-D-ribosyl)-ATP + H2O = 1-(5-phospho-beta-D-ribosyl)-5'-AMP + diphosphate + H(+) [RHEA:22828]
Step 4 of 9: 1-(5-phosphoribosyl)-5-[(5-phosphoribosylamino)methylideneamino]imidazole-4-carboxamide isomerase (EC 5.3.1.16). Genes: hisA (SAMN06265171_101873, A0A521BBV7)
  1-(5-phospho-beta-D-ribosyl)-5-[(5-phospho-beta-D-ribosylamino)methylideneamino]imidazole-4-carboxamide = 5-[(5-phospho-1-deoxy-D-ribulos-1-ylimino)methylamino]-1-(5-phospho-beta-D-ribosyl)imidazole-4-carboxamide [RHEA:15469]
Step 5 of 9: imidazole glycerol-phosphate synthase (EC 4.3.2.10). Genes: hisF (SAMN06265171_101874, A0A521BBK7)
  5-[(5-phospho-1-deoxy-D-ribulos-1-ylimino)methylamino]-1-(5-phospho-beta-D-ribosyl)imidazole-4-carboxamide + L-glutamine = D-erythro-1-(imidazol-4-yl)glycerol 3-phosphate + 5-amino-1-(5-phospho-beta-D-ribosyl)imidazole-4-carboxamide + L-glutamate + H(+) [RHEA:24793]
Step 5 of 9: imidazole glycerol-phosphate synthase (EC 4.3.2.10); glutaminase (EC 3.5.1.2). Genes: hisH (SAMN06265171_101872, A0A521BBF7)
  5-[(5-phospho-1-deoxy-D-ribulos-1-ylimino)methylamino]-1-(5-phospho-beta-D-ribosyl)imidazole-4-carboxamide + L-glutamine = D-erythro-1-(imidazol-4-yl)glycerol 3-phosphate + 5-amino-1-(5-phospho-beta-D-ribosyl)imidazole-4-carboxamide + L-glutamate + H(+) [RHEA:24793]
  L-glutamine + H2O = L-glutamate + NH4(+) [RHEA:15889]
Step 6 of 9: imidazoleglycerol-phosphate dehydratase (EC 4.2.1.19); histidinol-phosphatase (EC 3.1.3.15). Genes: hisB (SAMN06265171_101871, A0A521BBE8)
  D-erythro-1-(imidazol-4-yl)glycerol 3-phosphate = 3-(imidazol-4-yl)-2-oxopropyl phosphate + H2O [RHEA:11040]
  L-histidinol phosphate + H2O = L-histidinol + phosphate [RHEA:14465]
Step 7 of 9: histidinol-phosphate transaminase (EC 2.6.1.9). Genes: hisC (SAMN06265171_101870, A0A521BBE1)
  L-histidinol phosphate + 2-oxoglutarate = 3-(imidazol-4-yl)-2-oxopropyl phosphate + L-glutamate [RHEA:23744]
Step 9 of 9: histidinol dehydrogenase (EC 1.1.1.23). Genes: hisD (SAMN06265171_101869, A0A521BBD7)
  L-histidinol + 2 NAD(+) + H2O = L-histidine + 2 NADH + 3 H(+) [RHEA:20641]
